Organism: Marchantia polymorpha
Source: MapMan bin assignment (MapMan store resource 538)

Genes assigned to this bin (1):
- mapoly0065s0055

MapMan bin: Protein homeostasis > ubiquitin-proteasome system > ubiquitin-fold protein conjugation > RUB/NEDD8 conjugation (neddylation) > RUB ligase E3 activities > RUB ligase E3 protein (DCN1)
Identifier: 19.2.2.3.4.2
Parent bin: Protein homeostasis > ubiquitin-proteasome system > ubiquitin-fold protein conjugation > RUB/NEDD8 conjugation (neddylation) > RUB ligase E3 activities
